Target: HSD3B2
Organism: Homo sapiens
Evidence: text mining, prediction, high-throughput screens or automatic expansion of pathway diagrams; not curated as such by hand
Identifier: P26439
Protein name: 3 beta-hydroxysteroid dehydrogenase/Delta 5-->4-isomerase type 2

Text-mined or predicted regulation:
1. STAT5A (Signal transducer and activator of transcription 5A) induces transcription of HSD3B2 [ExTRI; PMID 10406460, 12429139, 12697691, 15632317]
2. AR (Androgen receptor) induces transcription of HSD3B2 [ExTRI; PMID 22615892]
3. CEBPB (CCAAT/enhancer-binding protein beta) induces transcription of HSD3B2 [ExTRI, IntAct, DoRothEA confidence D; PMID 23831357]
4. DMRT1 (Doublesex- and mab-3-related transcription factor 1) induces transcription of HSD3B2 [ExTRI; PMID 22337331]
5. GATA4 (Transcription factor GATA-4) induces transcription of HSD3B2 [GEREDB; PMID 15928316]
6. GATA6 (Transcription factor GATA-6) induces transcription of HSD3B2 [GEREDB; PMID 15928316]
7. NCOA1 (Nuclear receptor coactivator 1) induces transcription of HSD3B2 [ExTRI; PMID 18511507]
8. NR2F2 (COUP transcription factor 2) induces transcription of HSD3B2 [ExTRI; PMID 22615892]
9. TFAP2C (Transcription factor AP-2 gamma) induces transcription of HSD3B2 [ExTRI; PMID 15131259]
10. Transcription factors without a cited paper, each regulates transcription of HSD3B2: SOX2 [PAZAR, DoRothEA confidence D]